Organism: Mus musculus (translated from human by orthology)
Modification: polyubiquitination

Substrates and sites (the sources may list a subunit or partner of the modifying enzyme):
1. Fbxl7: Lys109 [SIGNOR; PMID 25654763]

Enzyme: Rbx1
Protein name: E3 ubiquitin-protein ligase RBX1